# Cell division > cell cycle organisation > chromatin condensation

Organism: Oryza sativa Japonica Group
Source: MapMan bin assignment (MapMan store resource 541)

Cell division > cell cycle organisation > chromatin condensation > condensin I/II complex (8):
- LOC4325020 (structural maintenance of chromosomes protein 2-1)
- LOC4327806 (condensin complex subunit 2)
- LOC4343387 (condensin-2 complex subunit H2)
- LOC4344170 (condensin-1 complex subunit CAP-D2)
- LOC4352458 (condensin-2 complex subunit CAP-D3)
- LOC9267154 (structural maintenance of chromosomes protein 4)
- LOC9269856 (uncharacterized LOC9269856)
- LOC9270983 (uncharacterized LOC9270983)

Identifier: 13.2.2
Parent bin: Cell division > cell cycle organisation
Child terms with annotated genes: Cell division > cell cycle organisation > chromatin condensation > condensin I/II complex (8)
